Receptor: ACKR3
Organism: Callithrix jacchus

Ligands in cell-cell communication lists:
CXCL11: listed by ConnectomeDB2025; inferred from the human pair; PMID 16940167, 27875312, 29180449
CXCL12: listed by ConnectomeDB2025; inferred from the human pair; PMID 16107333, 16940167, 20956518
MIF: listed by ConnectomeDB2025; inferred from the human pair; PMID 26139098
PDYN: listed by ConnectomeDB2025; inferred from the human pair; PMID 32561830
TFF3: listed by ConnectomeDB2025; inferred from the human pair; PMID 26780310